Organism: Aeromicrobium terrae. Proteins placed by automatic annotation (unreviewed entries).

Sub-pathway: L-homocysteine from S-adenosyl-L-homocysteine
Step 1 of 1: adenosylhomocysteinase (EC 3.13.2.1). Genes: ahcY (FHP06_15005, A0A5C8NEN4)
  S-adenosyl-L-homocysteine + H2O = L-homocysteine + adenosine [RHEA:21708]

Pathway: L-homocysteine biosynthesis (amino-acid biosynthesis) in Aeromicrobium terrae.
